# Folate transport and metabolism - Sporomusa acidovorans
KEGG pathway sacv04981
Organism: Sporomusa acidovorans (Prokaryotes > Bacteria > other Bacillota > Sporomusa)
Genes are placed on KEGG's reference pathway by orthology. The organism may not use every step.
Only part of this genome's gene assignments is listed here.
Class: Organismal Systems > Digestive system

Genes:
- acsE_1 (SPACI_007920): 5-methyltetrahydrofolate--homocysteine methyltransferase [K00548; EC 2.1.1.13]
- acsE_3 (SPACI_033530): 5-methyltetrahydrofolate--homocysteine methyltransferase [K00548; EC 2.1.1.13]
- acsE_4 (SPACI_034670): 5-methyltetrahydrofolate--homocysteine methyltransferase [K00548; EC 2.1.1.13]
- acsE_5 (SPACI_039520): 5-methyltetrahydrofolate--homocysteine methyltransferase [K00548; EC 2.1.1.13]
- acsE_6 (SPACI_043800): 5-methyltetrahydrofolate--homocysteine methyltransferase [K00548; EC 2.1.1.13]
- acsE_7 (SPACI_045500): 5-methyltetrahydrofolate--homocysteine methyltransferase [K00548; EC 2.1.1.13]
- metH_13 (SPACI_057390): 5-methyltetrahydrofolate--homocysteine methyltransferase [K00548; EC 2.1.1.13]
- glyA (SPACI_043580): glycine hydroxymethyltransferase [K00600; EC 2.1.2.1]
- yqgN (SPACI_029760): 5-formyltetrahydrofolate cyclo-ligase [K01934; EC 6.3.3.2]
